Pentose phosphate pathway in Janthinobacterium agaricidamnosum

Class: Carbohydrate degradation. Proteins placed by automatic annotation (unreviewed entries).

Sub-pathway: D-ribose 5-phosphate from D-ribulose 5-phosphate (non-oxidative stage)
Step 1 of 1: ribose-5-phosphate isomerase (EC 5.3.1.6). Genes: rpiA (D9M09_20115, A0A3G2EBW9)
  aldehydo-D-ribose 5-phosphate = D-ribulose 5-phosphate [RHEA:14657]

Sub-pathway: D-glyceraldehyde 3-phosphate and beta-D-fructose 6-phosphate from D-ribose 5-phosphate and D-xylulose 5-phosphate (non-oxidative stage)
Step 2 of 3: transaldolase (EC 2.2.1.2). Genes: tal (D9M09_13350, A0A3G2E9P7), tal (D9M09_20270, A0A3G2ED23)
  D-sedoheptulose 7-phosphate + D-glyceraldehyde 3-phosphate = D-erythrose 4-phosphate + beta-D-fructose 6-phosphate [RHEA:17053]

Sub-pathway: D-ribulose 5-phosphate from D-glucose 6-phosphate (oxidative stage)
Step 1 of 3: glucose-6-phosphate dehydrogenase (NADP(+)) (EC 1.1.1.49); glucose-6-phosphate dehydrogenase [NAD(P)(+)] (EC 1.1.1.363). Genes: zwf (D9M09_20260, A0A3G2EC80)
  D-glucose 6-phosphate + NADP(+) = 6-phospho-D-glucono-1,5-lactone + NADPH + H(+) [RHEA:15841]
